Riboflavin biosynthesis in Haloarcula salinisoli

Class: Cofactor biosynthesis. Proteins placed by automatic annotation (unreviewed entries).

Sub-pathway: 2-hydroxy-3-oxobutyl phosphate from D-ribulose 5-phosphate
Step 1 of 1: 3,4-dihydroxy-2-butanone-4-phosphate synthase (EC 4.1.99.12). Genes: ribB (EGD98_12945, A0A8J7YEH2)
  D-ribulose 5-phosphate = (2S)-2-hydroxy-3-oxobutyl phosphate + formate + H(+) [RHEA:18457]

Sub-pathway: riboflavin from 2-hydroxy-3-oxobutyl phosphate and 5-amino-6-(D-ribitylamino)uracil
Step 1 of 2: 6,7-dimethyl-8-ribityllumazine synthase (EC 2.5.1.78). Genes: ribH (EGD98_08135, A0A8J8CCL7)
  (2S)-2-hydroxy-3-oxobutyl phosphate + 5-amino-6-(D-ribitylamino)uracil = 6,7-dimethyl-8-(1-D-ribityl)lumazine + phosphate + 2 H2O + H(+) [RHEA:26152]

Not placed at a step:
Member: 2,5-diamino-6-(ribosylamino)-4(3H)-pyrimidinone 5'-phosphate reductase (EC 1.1.1.302). Genes: EGD98_07695 (A0A8J8CAU6)
  2,5-diamino-6-(1-D-ribitylamino)pyrimidin-4(3H)-one 5'-phosphate + NAD(+) = 2,5-diamino-6-(1-D-ribosylamino)pyrimidin-4(3H)-one 5'-phosphate + NADH + H(+) [RHEA:27274]
  2,5-diamino-6-(1-D-ribitylamino)pyrimidin-4(3H)-one 5'-phosphate + NADP(+) = 2,5-diamino-6-(1-D-ribosylamino)pyrimidin-4(3H)-one 5'-phosphate + NADPH + H(+) [RHEA:27278]
